A KEGG organism pathway
Organism: Mixta intestinalis (Prokaryotes > Bacteria > Enterobacteria > Mixta)
Projected from a reference pathway through KEGG orthologs, so not all of it need apply to this organism.

Interactions and regulation (reference wiring, genes placed by orthology):
  Key: -> activation, -| inhibition, => induced expression, =| repressed expression, --- binding, -+- dissociation, ..> indirect effect, -/- lost interaction, ... state change.
  Sulfate/Thiosulfate is linked to the complex of cysA_2 + cysW_2 + cysT + cysP (relation type not given)
  Orthophosphate is linked to the complex of pstB3/pstB + pstA_1/pstA_2 + pstC1/pstC + pstS_1/pstS_2 (relation type not given)
  L-Lysine/L-Arginine/L-Ornithine is linked to the complex of hisQ + hisM + hisP (relation type not given)
  L-Histidine is linked to the complex of hisP + hisQ + hisM + argT (relation type not given)
  Taurine is linked to the complex of tauB + ssuC_2 + tauA (relation type not given)
  Alkanesulfonate is linked to the complex of ssuB + ssuC_1 + ssuA (relation type not given)
  L-Arginine is linked to the complex of artP + artQ + artM_1 + artI + artJ (relation type not given)
  L-Glutamate/L-Aspartate is linked to the complex of glnQ_1 + glnM_1 + gltK + gltI (relation type not given)
  Spermidine/Putrescine is linked to the complex of potA_2 + potB + ydcV_2 + potD (relation type not given)
  Thiamine is linked to the complex of thiQ + cysW_1 + thiB (relation type not given)
  Molybdate is linked to the complex of ylmA + cysA_1 + modB + modA (relation type not given)
  L-Cystine is linked to the complex of artM_2 + yecS + fliY (relation type not given)
  L-Amino acid is linked to the complex of glnQ_2 + yhdY + glnM_2 + yhdW (relation type not given)
  Lipoprotein is linked to the complex of lolD_2 + lolC/lolE (relation type not given)
  Putrescine is linked to the complex of ydcV_1 + potA_1 + potF + potH (relation type not given)
  Lipopolysaccharide is linked to the complex of lptB_3 + lptG + lptF (relation type not given)
  Heme is linked to the complex of ccmA + ccmB + ccmC (relation type not given)
  Maltose/Maltodextrin is linked to the complex of malK + malG + malF + malE (relation type not given)
  Betaine/Choline/L-Proline is linked to the complex of osmV/yehX + osmW group (osmW, osmY_1, yehY, yehW) + osmX/yehZ (relation type not given)
  Galactose oligosaccharide/Cyclomaltodextrin/Maltodextrin is linked to malK (relation type not given)
  L-Valine/L-Leucine/L-Isoleucine is linked to the complex of livF_2/livF_3 + lptB_1/lptB_2 + livH_2/C7M51_03783 [livM] + livH_1/livH_3 + braC/livJ (relation type not given)
  Mannitol/D-Sorbitol is linked to malK (relation type not given)
  D-Methionine is linked to the complex of metN_2/metN_3/metN_1 + metP/metI_2/metI_1 + metQ_2/metQ_1/C7M51_01719 [metQ] (relation type not given)
  Urea is linked to livF_1 (relation type not given)
  Pectate/D-Galacturonate is linked to the complex of sugC + araQ + lacF + yesO (relation type not given)
  Oligopeptide is linked to the complex of oppF_1 + oppD_2 + oppC + oppB + oppA_1/oppA_2 (relation type not given)
  Dipeptide/Heme/5-Aminolevulinate is linked to the complex of oppF_2 + sapD_2 + dppC + dppB_2 + dppA (relation type not given)
  alpha,alpha-Trehalose/Maltose is linked to malK (relation type not given)
  Glutathione is linked to the complex of gsiA_1 + gsiD + gsiC + gsiB (relation type not given)
  Phospholipid is linked to the complex of mlaF + mlaE + mlaC + mlaD + mlaB (relation type not given)
  Vitamin B12 is linked to the complex of btuD + btuC + btuF_1 (relation type not given)
  Coelichelin/Fe-enterobactin is linked to fepB (relation type not given)
  Fe(III)hydroxamate is linked to the complex of fhuD + fhuB + fhuC (relation type not given)
  Zinc cation is linked to the complex of znuC + znuB + znuA (relation type not given)
  L-Arabinose is linked to the complex of araG + rbsC_1 + araF (relation type not given)
  Methyl beta-D-galactoside is linked to the complex of mglA + mglC + mglB (relation type not given)
  D-Xylose is linked to the complex of xylG + xylH + xylF (relation type not given)
  AI-2/D-Ribose/D-Xylose is linked to the complex of rbsA_2 + rbsC_2 + rbsB (relation type not given)
  D-Galactofuranose is linked to the complex of ytfQ + rbsA_1 + ytfT/yjfF (relation type not given)
  sn-Glycerol 3-phosphate is linked to the complex of ugpC + lacG + ugpA + ugpB (relation type not given)

Genes:
  cysP (C7M51_02272): Thiosulfate-binding protein [K02048]
  sbp (C7M51_03284): Sulfate-binding protein [K23163]
  cysT (C7M51_02271): Sulfate transport system permease protein CysT [K02046]
  cysW_2 (C7M51_02270): Sulfate transport system permease protein CysW [K02047]
  cysA_2 (C7M51_02269): Sulfate/thiosulfate import ATP-binding protein CysA [K02045; EC 7.3.2.3]
  tauA (C7M51_03884): Taurine-binding periplasmic protein [K15551]
  ssuC_2 (C7M51_03886): Putative aliphatic sulfonates transport permease protein SsuC [K15552]
  tauB (C7M51_03885): Taurine import ATP-binding protein TauB [K10831; EC 7.6.2.7]
  ssuA (C7M51_00777): Putative aliphatic sulfonates-binding protein [K15553]
  ssuC_1 (C7M51_00775): Putative aliphatic sulfonates transport permease protein SsuC [K15554]
  ssuB (C7M51_00774): Aliphatic sulfonates import ATP-binding protein SsuB [K15555; EC 7.6.2.14]
  modA (C7M51_00604): Molybdate-binding periplasmic protein [K02020]
  modB (C7M51_00605): Molybdenum transport system permease protein ModB [K02018]
  cysA_1 (C7M51_00606): Sulfate/thiosulfate import ATP-binding protein CysA [K02017; EC 7.3.2.5]
  ylmA (C7M51_00601): putative ABC transporter ATP-binding protein YlmA [K05776]
  thiB (C7M51_00007): Thiamine-binding periplasmic protein [K02064]
  cysW_1 (C7M51_00006): Sulfate transport system permease protein CysW [K02063]
  thiQ (C7M51_00005): Thiamine import ATP-binding protein ThiQ [K02062; EC 7.6.2.15]
  potD (C7M51_00937): Spermidine/putrescine-binding periplasmic protein [K11069]
  ydcV_2 (C7M51_00938): Inner membrane ABC transporter permease protein YdcV [K11070]
  potB (C7M51_00940): Spermidine/putrescine transport system permease protein PotB [K11071]
  potA_2 (C7M51_00941): Spermidine/putrescine import ATP-binding protein PotA [K11072; EC 7.6.2.11]
  potF (C7M51_00706): Putrescine-binding periplasmic protein [K11073]
  ydcV_1 (C7M51_00709): Inner membrane ABC transporter permease protein YdcV [K11074]
  potH (C7M51_00708): Putrescine transport system permease protein PotH [K11075]
  potA_1 (C7M51_00707): Spermidine/putrescine import ATP-binding protein PotA [K11076; EC 7.6.2.16]
  osmX (C7M51_01230): Osmoprotectant-binding protein OsmX [K05845]
  yehZ (C7M51_00654): Glycine betaine-binding protein YehZ [K05845]
  osmW (C7M51_01229): Osmoprotectant import permease protein OsmW [K05846]
  osmY_1 (C7M51_01231): Osmoprotectant import permease protein OsmY [K05846]
  yehY (C7M51_00655): Glycine betaine uptake system permease protein YehY [K05846]
  yehW (C7M51_00657): Glycine betaine uptake system permease protein YehW [K05846]
  osmV (C7M51_01228): Osmoprotectant import ATP-binding protein OsmV [K05847; EC 7.6.2.9]
  yehX (C7M51_00656): Glycine betaine uptake system ATP-binding protein YehX [K05847; EC 7.6.2.9]
  malE (C7M51_03094): Maltose-binding periplasmic protein [K10108]
  malF (C7M51_03095): Maltose transport system permease protein MalF [K10109]
  malG (C7M51_03096): Maltose transport system permease protein MalG [K10110]
  malK (C7M51_03093): Maltose/maltodextrin import ATP-binding protein MalK [K10111; EC 7.5.2.-]
  yesO (C7M51_00267): Putative ABC transporter substrate-binding protein YesO [K10192]
  lacF (C7M51_00264): Lactose transport system permease protein LacF [K10193]
  araQ (C7M51_00265): L-arabinose transport system permease protein AraQ [K10194]
  sugC (C7M51_00266): Trehalose import ATP-binding protein SugC [K10195]
  mlaC (C7M51_04030): putative phospholipid-binding protein MlaC [K07323]
  mlaD (C7M51_04029): putative phospholipid ABC transporter-binding protein MlaD [K02067]
  mlaE (C7M51_04028): putative phospholipid ABC transporter permease protein MlaE [K02066]
  mlaB (C7M51_04031): putative phospholipid ABC transporter-binding protein MlaB [K07122]
  mlaF (C7M51_04027): putative phospholipid import ATP-binding protein MlaF [K02065]
  rbsB (C7M51_03455): Ribose import binding protein RbsB [K10439]
  rbsC_2 (C7M51_03456): Ribose import permease protein RbsC [K10440]
  rbsA_2 (C7M51_03457): Ribose import ATP-binding protein RbsA [K10441; EC 7.5.2.7]
  rbsD_1 (C7M51_03458): D-ribose pyranase [K06726; EC 5.4.99.62]
  araF (C7M51_01214): L-arabinose-binding periplasmic protein [K10537]
  rbsC_1 (C7M51_01216): Ribose import permease protein RbsC [K10538]
  araG (C7M51_01215): Arabinose import ATP-binding protein AraG [K10539; EC 7.5.2.12]
  ytfQ (C7M51_01207): ABC transporter periplasmic-binding protein YtfQ [K23508]
  ytfT (C7M51_01209): Inner membrane ABC transporter permease protein YtfT [K23509]
  yjfF (C7M51_01210): Inner membrane ABC transporter permease protein YjfF [K23509]
  rbsA_1 (C7M51_01208): Ribose import ATP-binding protein RbsA [K10820; EC 7.5.2.9]
  mglB (C7M51_01987): D-galactose-binding periplasmic protein [K10540]
  mglC (C7M51_01985): Galactoside transport system permease protein MglC [K10541]
  mglA (C7M51_01986): Galactose/methyl galactoside import ATP-binding protein MglA [K10542; EC 7.5.2.11]
  xylF (C7M51_03629): D-xylose-binding periplasmic protein [K10543]
  xylH (C7M51_03627): Xylose transport system permease protein XylH [K10544]
  xylG (C7M51_03628): Xylose import ATP-binding protein XylG [K10545; EC 7.5.2.10]
  ugpB (C7M51_03786): sn-glycerol-3-phosphate-binding periplasmic protein UgpB [K05813]
  ugpA (C7M51_03787): sn-glycerol-3-phosphate transport system permease protein UgpA [K05814]
  lacG (C7M51_03788): Lactose transport system permease protein LacG [K05815]
  ugpC (C7M51_03789): sn-glycerol-3-phosphate import ATP-binding protein UgpC [K05816; EC 7.6.2.10]
  pstS_1 (C7M51_00367): Phosphate-binding protein PstS [K02040]
  pstS_2 (C7M51_03485): Phosphate-binding protein PstS [K02040]
  pstC1 (C7M51_02325): Phosphate transport system permease protein PstC 1 [K02037]
  pstC (C7M51_03486): Phosphate transport system permease protein PstC [K02037]
  pstA_1 (C7M51_02324): Phosphate transport system permease protein PstA [K02038]
  pstA_2 (C7M51_03487): Phosphate transport system permease protein PstA [K02038]
  pstB3 (C7M51_02323): Phosphate import ATP-binding protein PstB 3 [K02036; EC 7.3.2.1]
  pstB (C7M51_03488): Phosphate import ATP-binding protein PstB [K02036; EC 7.3.2.1]
  hisM (C7M51_02117): Histidine transport system permease protein HisM [K10015]
  hisQ (C7M51_02118): Histidine transport system permease protein HisQ [K10016]
  hisP (C7M51_02116): Histidine transport ATP-binding protein HisP [K10017; EC 7.4.2.1]
  argT (C7M51_02119): Lysine/arginine/ornithine-binding periplasmic protein [K10014]
  artJ (C7M51_00712): ABC transporter arginine-binding protein 1 [K09996]
  artI (C7M51_00715): Putative ABC transporter arginine-binding protein 2 [K09997]
  artM_1 (C7M51_00713): Arginine ABC transporter permease protein ArtM [K09998]
  artQ (C7M51_00714): Arginine ABC transporter permease protein ArtQ [K09999]
  artP (C7M51_00716): Arginine transport ATP-binding protein ArtP [K10000; EC 7.4.2.1]
  gltI (C7M51_00523): Glutamate/aspartate import solute-binding protein [K10001]
  gltK (C7M51_00521): Glutamate/aspartate import permease protein GltK [K10002]
  glnM_1 (C7M51_00522): putative glutamine ABC transporter permease protein GlnM [K10003]
  glnQ_1 (C7M51_00520): Glutamine transport ATP-binding protein GlnQ [K10004; EC 7.4.2.1]
  yhdW (C7M51_03961): Putative amino-acid ABC transporter-binding protein YhdW [K09969]
  glnM_2 (C7M51_03960): putative glutamine ABC transporter permease protein GlnM [K09970]
  yhdY (C7M51_03959): Inner membrane amino-acid ABC transporter permease protein YhdY [K09971]
  glnQ_2 (C7M51_03958): Glutamine transport ATP-binding protein GlnQ [K09972; EC 7.4.2.1]
  fliY (C7M51_01735): L-cystine-binding protein FliY [K02424]
  yecS (C7M51_01734): L-cystine transport system permease protein YecS [K10009]
  artM_2 (C7M51_01733): Arginine transport ATP-binding protein ArtM [K10010; EC 7.4.2.1]
  braC (C7M51_01252): Leucine-, isoleucine-, valine-, threonine-, and alanine-binding protein [K01999]
  livJ (C7M51_03781): Leu/Ile/Val-binding protein [K01999]
  livH_1 (C7M51_01248): High-affinity branched-chain amino acid transport system permease protein LivH [K01997]
  livH_3 (C7M51_03782): High-affinity branched-chain amino acid transport system permease protein LivH [K01997]
  livH_2 (C7M51_01249): High-affinity branched-chain amino acid transport system permease protein LivH [K01998]
  C7M51_03783: hypothetical protein [K01998]
  lptB_1 (C7M51_01250): Lipopolysaccharide export system ATP-binding protein LptB [K01995]
  lptB_2 (C7M51_03784): Lipopolysaccharide export system ATP-binding protein LptB [K01995]
  livF_2 (C7M51_01251): High-affinity branched-chain amino acid transport ATP-binding protein LivF [K01996]
  livF_3 (C7M51_03785): High-affinity branched-chain amino acid transport ATP-binding protein LivF [K01996]
  metQ_2 (C7M51_01256): Methionine-binding lipoprotein MetQ [K02073]
  C7M51_01719: Membrane lipoprotein TpN32 [K02073]
  metQ_1 (C7M51_00158): D-methionine-binding lipoprotein MetQ [K02073]
  metP (C7M51_01257): Methionine import system permease protein MetP [K02072]
  metI_2 (C7M51_01721): D-methionine transport system permease protein MetI [K02072]
  metI_1 (C7M51_00159): D-methionine transport system permease protein MetI [K02072]
  metN_2 (C7M51_01258): Methionine import ATP-binding protein MetN [K02071]
  metN_3 (C7M51_01720): Methionine import ATP-binding protein MetN [K02071]
  metN_1 (C7M51_00160): Methionine import ATP-binding protein MetN [K02071]
  livF_1 (C7M51_00618): High-affinity branched-chain amino acid transport ATP-binding protein LivF [K11963]
  oppA_1 (C7M51_01458): Periplasmic oligopeptide-binding protein [K15580]
  oppA_2 (C7M51_01459): Periplasmic oligopeptide-binding protein [K15580]
  oppB (C7M51_01457): Oligopeptide transport system permease protein OppB [K15581]
  oppC (C7M51_01456): Oligopeptide transport system permease protein OppC [K15582]
  oppD_2 (C7M51_01455): Oligopeptide transport ATP-binding protein OppD [K15583]
  oppF_1 (C7M51_01454): Oligopeptide transport ATP-binding protein OppF [K10823]
  dppA (C7M51_03659): Periplasmic dipeptide transport protein [K12368]
  dppB_2 (C7M51_03660): Dipeptide transport system permease protein DppB [K12369]
  dppC (C7M51_03661): Dipeptide transport system permease protein DppC [K12370]
  sapD_2 (C7M51_03662): Peptide transport system ATP-binding protein SapD [K12371]
  oppF_2 (C7M51_03663): Oligopeptide transport ATP-binding protein OppF [K12372]
  sapA (C7M51_01389): Peptide transport periplasmic protein SapA [K19226]
  sapB (C7M51_01390): Putrescine export system permease protein SapB [K19227]
  sapC (C7M51_01391): Peptide transport system permease protein SapC [K19228]
  sapD_1 (C7M51_01392): Putrescine export system ATP-binding protein SapD [K19229]
  sapF (C7M51_01393): Peptide transport system ATP-binding protein SapF [K19230]
  gsiB (C7M51_00682): Glutathione-binding protein GsiB [K13889]
  gsiC (C7M51_00683): Glutathione transport system permease protein GsiC [K13890]
  gsiD (C7M51_00684): Glutathione transport system permease protein GsiD [K13891]
  gsiA_1 (C7M51_00681): Glutathione import ATP-binding protein GsiA [K13892]
  appA (C7M51_02013): Oligopeptide-binding protein AppA [K13893]
  yejB (C7M51_02014): Inner membrane ABC transporter permease protein YejB [K13894]
  yejE (C7M51_02015): Inner membrane ABC transporter permease protein YejE [K13895]
  gsiA_2 (C7M51_02016): Glutathione import ATP-binding protein GsiA [K13896]
  fepB (C7M51_02062): Ferrienterobactin-binding periplasmic protein [K23185]
  fhuD (C7M51_00114): Iron(3+)-hydroxamate-binding protein FhuD [K23227]
  fhuB (C7M51_00115): Iron(3+)-hydroxamate import system permease protein FhuB [K23228]
  fhuC (C7M51_00113): Iron(3+)-hydroxamate import ATP-binding protein FhuC [K10829; EC 7.2.2.16]
  btuF_1 (C7M51_00120): Vitamin B12-binding protein [K06858]
  btuC (C7M51_01150): Vitamin B12 import system permease protein BtuC [K06073]
  btuD (C7M51_01152): Vitamin B12 import ATP-binding protein BtuD [K06074; EC 7.6.2.8]
  znuA (C7M51_01635): High-affinity zinc uptake system protein ZnuA [K09815]
  znuB (C7M51_01637): High-affinity zinc uptake system membrane protein ZnuB [K09816]
  znuC (C7M51_01636): Zinc import ATP-binding protein ZnuC [K09817; EC 7.2.2.20]
  lolC (C7M51_00932): Lipoprotein-releasing system transmembrane protein LolC [K09808]
  lolE (C7M51_00934): Lipoprotein-releasing system transmembrane protein LolE [K09808]
  lolD_2 (C7M51_00933): Lipoprotein-releasing system ATP-binding protein LolD [K09810; EC 7.6.2.-]
  ccmD (C7M51_02157): Heme exporter protein D [K02196]
  ccmC (C7M51_02158): Heme exporter protein C [K02195]
  ccmB (C7M51_02159): Heme exporter protein B [K02194]
  ccmA (C7M51_02160): Cytochrome c biogenesis ATP-binding export protein CcmA [K02193; EC 7.6.2.5]
  lptF (C7M51_04095): Lipopolysaccharide export system permease protein LptF [K07091]
  lptG (C7M51_04096): Lipopolysaccharide export system permease protein LptG [K11720]
  lptB_3 (C7M51_04021): Lipopolysaccharide export system ATP-binding protein LptB [K06861; EC 7.5.2.5]
  ftsX (C7M51_03778): Cell division protein FtsX [K09811]
  ftsE (C7M51_03777): Cell division ATP-binding protein FtsE [K09812]
  msbA (C7M51_00752): Lipid A export ATP-binding/permease protein MsbA [K11085; EC 7.5.2.6]
  yheI (C7M51_00417): putative multidrug resistance ABC transporter ATP-binding/permease protein YheI [K18889]
  mdlB (C7M51_00418): Multidrug resistance-like ATP-binding protein MdlB [K18890]
  hlyB (C7M51_03496): Alpha-hemolysin translocation ATP-binding protein HlyB [K13409]
  C7M51_03708: Putative multidrug export ATP-binding/permease protein [K18893]
  apxIB (C7M51_02042): Toxin RTX-I translocation ATP-binding protein [K12541]
  prsD (C7M51_03259): Type I secretion system ATP-binding protein PrsD [K12536]
  C7M51_00732: Putative multidrug export ATP-binding/permease protein [K16012]
  cydD (C7M51_00733): ATP-binding/permease protein CydD [K16013]
  macB (C7M51_02267): Macrolide export ATP-binding/permease protein MacB [K05685; EC 7.6.2.-]
  yojI (C7M51_02036): ABC transporter ATP-binding/permease protein YojI [K06159]

Compounds on the reference map, across all species:
Orthophosphate; L-Glutamate; D-Glucose; Heme; Manganese; Glycine; Zinc cation; L-Alanine; L-Lysine; L-Aspartate; Glutathione; Sulfate; L-Arginine; L-Glutamine; L-Serine; Copper; L-Ornithine; L-Phenylalanine; Urea; Nitrite; Sucrose; sn-Glycerol 3-phosphate; D-Fructose; Oligopeptide; Dipeptide; Choline; Glycerol; Biotin; D-Ribose; L-Leucine; Putrescine; L-Histidine; myo-Inositol; N-Acetyl-D-glucosamine; L-Proline; L-Amino acid; D-Mannose; Cobalt ion; D-Xylose; L-Valine; Cellobiose; L-Threonine; Maltose; Adenosine; Lactose; Nitrate; Taurine; Riboflavin; L-Arabinose; HCO3-; Nickel; Inosine; Uridine; Spermidine; Thiosulfate; Deoxyguanosine; D-Galacturonate; Lipopolysaccharide; Thiamine; Xylitol; Guanosine; Mannitol; L-Isoleucine; 5-Aminolevulinate; Pectate; Cytidine; Carnitine; L-Cystine; Raffinose; Erythritol; Deoxyuridine; Deoxyadenosine; Betaine; D-Sorbitol; D-Methionine; Phospholipid; Deoxycytidine; Choline sulfate; Cyclomaltodextrin; alpha,alpha-Trehalose; Orthophosphoric monoester; Hydroxyproline; Inositol 1-phosphate; 4-Trimethylammoniobutanoate; 4-Amino-5-hydroxymethyl-2-methylpyrimidine; Sodium cation; Cyanate; D-Allose; Phthalate; Xylobiose; Bacitracin; Chitobiose; Nopaline; D-Rhamnose; Xanthosine; Lipoprotein; Maltotriose; Maltodextrin; Oleandomycin; Isomaltotriose; Digalacturonate; 2-Aminoethylphosphonate; Galactose oligosaccharide; Methyl beta-D-galactoside; (E)-4-(Trimethylammonio)but-2-enoate; Octopine; Ciprofloxacin; Melibiose; Deoxyinosine; Vitamin B12; Fe(III)hydroxamate; Fe(III)dicitrate; Fe-enterobactin; Molybdate; Norfloxacin; Capsular polysaccharide; Lipo-oligosaccharide; Teichoic acid; Hemine; Sparfloxacin; Moxifloxacin; Polymyxin B; Colistin sulfate; Fe2+; Fe3+; Alkanesulfonate; Coelichelin; AI-2; Mannopine; Nickel(2+); N-Formyl-4-amino-5-aminomethyl-2-methylpyrimidine; alpha-1,5-L-Arabinobiose; alpha-1,5-L-Arabinotriose; alpha-1,5-L-Arabinotetraose; Aldotetraouronic acid; Tungstate; D-Galactofuranose; S-Methyl-L-cysteine; Maltotetraose

This pathway is ABC transporters - Mixta intestinalis.
KEGG pathway mint02010
Class: Environmental Information Processing > Membrane transport

The ATP-binding cassette (ABC) transporters form one of the largest known protein families, and are widespread in bacteria, archaea, and eukaryotes. They couple ATP hydrolysis to active transport of a wide variety of substrates such as ions, sugars, lipids, sterols, peptides, proteins, and drugs. The structure of a prokaryotic ABC transporter usually consists of three components; typically two integral membrane proteins each having six transmembrane segments, two peripheral proteins that bind and hydrolyze ATP, and a periplasmic (or lipoprotein) substrate-binding protein. Many of the genes for the three components form operons as in fact observed in many bacterial and archaeal genomes. On the other hand, in a typical eukaryotic ABC transporter, the membrane spanning protein and the ATP-binding protein are fused, forming a multi-domain protein with the membrane-spanning domain (MSD) and the nucleotide-binding domain (NBD).
